EMBL GEMs Litoreibacter arenae DSM 19593: Sulfur metabolism
Organism: Litoreibacter arenae DSM 19593
3 reactions and 2 genes.
The model file names no subsystems; reactions are grouped by the subsystem or pathway that their identifiers have in BiGG, VMH, KEGG or MetaCyc, so a group may be only a fragment of its pathway.

1. Adenosine 5'-phosphosulfate reductase; (APSR), EC 1.8.4.10
   Adenosine 5'-phosphosulfate + Reduced thioredoxin => AMP + 2 H+ + Sulfite + Oxidized thioredoxin  (cytosol)
   Genes: WP_021100595.1

2. FMNH2 dependent monooxygenase (FDMOtau)
   Reduced FMN + O2 + Taurine => Aminoacetaldehyde + FMN + H+ + H2O + Sulfite  (cytosol)
   Genes: WP_021101112.1

3. Sulfite reductase (menaquinol) periplasmic (SULR2pp)
   3 Menaquinol 8 [cytosol] + 2 H+ [periplasm] + Sulfite [periplasm] => 3 Menaquinone 8 [cytosol] + 3 H2O [periplasm] + Hydrogen sulfide [periplasm]